# Galactose metabolism - Thomasclavelia spiroformis
KEGG pathway tsf00052
Organism: Thomasclavelia spiroformis (Prokaryotes > Bacteria > other Bacillota > Thomasclavelia)
Projected from a reference pathway through KEGG orthologs, so not all of it need apply to this organism.
Class: Metabolism > Carbohydrate metabolism

Reactions
* UDP-alpha-D-galactose <=> UDP-glucose. UDP-glucose <=> UDP-alpha-D-galactose (R00291, EC 5.1.3.2). Catalysed by UDP-glucose 4-epimerase: galE (NQ543_10145).
* D-Tagatose 6-phosphate <=> D-Tagatose 1,6-bisphosphate. D-Tagatose 6-phosphate + ATP <=> D-Tagatose 1,6-bisphosphate + ADP (R03236, EC 2.7.1.11). Catalysed by 6-phosphofructokinase 1: pfkA (NQ543_02545); ATP-dependent phosphofructokinase / diphosphate-dependent phosphofructokinase: NQ543_02920, NQ543_06710, NQ543_11765.
* D-Tagatose 1,6-bisphosphate <=> Glycerone phosphate + D-Glyceraldehyde 3-phosphate (R01069, EC 4.1.2.40). Catalysed by tagatose 1,6-diphosphate aldolase GatY/KbaY: fba (NQ543_10755); D-tagatose-1,6-bisphosphate aldolase subunit GatZ/KbaZ: NQ543_10760.
* D-Tagatose 6-phosphate <=> D-Tagatose 1,6-bisphosphate. CTP + D-Tagatose 6-phosphate <=> CDP + D-Tagatose 1,6-bisphosphate (R03237, EC 2.7.1.11). Catalysed by 6-phosphofructokinase 1: pfkA.
* D-Tagatose 6-phosphate <=> D-Tagatose 1,6-bisphosphate. UTP + D-Tagatose 6-phosphate <=> UDP + D-Tagatose 1,6-bisphosphate (R03238, EC 2.7.1.11). Catalysed by 6-phosphofructokinase 1: pfkA.
* D-Tagatose 6-phosphate <=> D-Tagatose 1,6-bisphosphate. ITP + D-Tagatose 6-phosphate <=> IDP + D-Tagatose 1,6-bisphosphate (R03239, EC 2.7.1.11). Catalysed by 6-phosphofructokinase 1: pfkA.
* Lactose => alpha-D-Glucose + D-Galactose. Lactose + H2O <=> alpha-D-Glucose + D-Galactose (R01678, EC 3.2.1.23). Catalysed by beta-galactosidase: NQ543_11755.
* alpha-D-Glucose <=> alpha-D-Glucose 6-phosphate. ATP + alpha-D-Glucose <=> ADP + alpha-D-Glucose 6-phosphate (R01786, EC 2.7.1.2). Catalysed by glucokinase: NQ543_07035.
* Galactan => D-Galactose. Galactan + H2O <=> D-Galactose + Galactan (R01105, EC 3.2.1.23). Catalysed by beta-galactosidase: NQ543_11755.
* D-Glucose 1-phosphate <=> UDP-glucose. UTP + D-Glucose 1-phosphate <=> Diphosphate + UDP-glucose (R00289, EC 2.7.7.9). Catalysed by UTP--glucose-1-phosphate uridylyltransferase: galU (NQ543_08695).
* D-Glucose 1-phosphate <=> alpha-D-Glucose 6-phosphate (R00959, EC 5.4.2.2). Catalysed by phosphoglucomutase: NQ543_09075.
* N-Acetyl-D-galactosamine => N-Acetyl-D-galactosamine 6-phosphate. N-Acetyl-D-galactosamine + Protein N(pi)-phospho-L-histidine <=> N-Acetyl-D-galactosamine 6-phosphate + Protein histidine (R08366, EC 2.7.1.-). Catalysed by N-acetylgalactosamine PTS system EIIA component: NQ543_09865, agaF (NQ543_10780); N-acetylgalactosamine PTS system EIIB component: agaV (NQ543_10810); N-acetylgalactosamine PTS system EIIC component: NQ543_10805; N-acetylgalactosamine PTS system EIID component: NQ543_10800.
* D-Galactosamine 6-phosphate => D-Tagatose 6-phosphate. D-Galactosamine 6-phosphate + H2O <=> D-Tagatose 6-phosphate + Ammonia (R08365, EC 3.5.99.-). Catalysed by D-galactosamine 6-phosphate deaminase/isomerase: NQ543_10775.
* D-Galactosamine => D-Galactosamine 6-phosphate. D-Galactosamine + Protein N(pi)-phospho-L-histidine <=> D-Galactosamine 6-phosphate + Protein histidine (R08367, EC 2.7.1.-). Catalysed by N-acetylgalactosamine PTS system EIIA component: NQ543_09865, agaF.

Compounds on the reference map, across all species
UDP-glucose; D-Glucose; UDP-alpha-D-galactose; D-Fructose 6-phosphate; Sucrose; D-Fructose; D-Glucose 1-phosphate; Glycerone phosphate; Glycerol; D-Glyceraldehyde 3-phosphate; D-Galactose; myo-Inositol; D-Mannose; Lactose; alpha-D-Glucose; alpha-D-Galactose 1-phosphate; Raffinose; D-Glyceraldehyde; alpha-D-Glucose 6-phosphate; D-Sorbitol; D-Tagatose; D-Galactonate; alpha-D-Galactose; D-Tagatose 6-phosphate; D-Galactose 6-phosphate; N-Acetyl-D-galactosamine; 2-Dehydro-3-deoxy-D-galactonate; alpha-D-Galactosyl-(1->3)-1D-myo-inositol; 2-Dehydro-3-deoxy-6-phospho-D-galactonate; Stachyose; Galactitol; D-Galactosamine; D-Galactono-1,5-lactone; D-Galactono-1,4-lactone; UDP-alpha-D-galactofuranose; D-Tagatose 1,6-bisphosphate; Lactose 6'-phosphate; Melibiitol; Epimelibiose; 3-beta-D-Galactosyl-sn-glycerol; Melibiose; D-Gal alpha 1->6D-Gal alpha 1->6D-Glucose; Galactan; Galactitol 1-phosphate; N-Acetyl-D-galactosamine 6-phosphate; D-Galactosamine 6-phosphate

Related pathways
* Glycolysis / Gluconeogenesis; Pentose phosphate pathway; Pentose and glucuronate interconversions; Fructose and mannose metabolism; Amino sugar and nucleotide sugar metabolism
